Organism: Hanseniaspora guilliermondii. Proteins placed by automatic annotation (unreviewed entries).

Sub-pathway: (S)-dihydroorotate from bicarbonate
Step 2 of 3: aspartate carbamoyltransferase (EC 2.1.3.2); carbamoyl-phosphate synthase (glutamine-hydrolyzing) (EC 6.3.5.5); carbamoyl-phosphate synthase (ammonia) (EC 6.3.4.16); glutaminase (EC 3.5.1.2). Genes: HGUI_03357 (A0A1L0CQ77)
  carbamoyl phosphate + L-aspartate = N-carbamoyl-L-aspartate + phosphate + H(+) [RHEA:20013]
  hydrogencarbonate + L-glutamine + 2 ATP + H2O = carbamoyl phosphate + L-glutamate + 2 ADP + phosphate + 2 H(+) [RHEA:18633]
  hydrogencarbonate + NH4(+) + 2 ATP = carbamoyl phosphate + 2 ADP + phosphate + 2 H(+) [RHEA:18029]
  L-glutamine + H2O = L-glutamate + NH4(+) [RHEA:15889]

Sub-pathway: orotate from (S)-dihydroorotate (quinone route)
Step 1 of 1: dihydroorotate dehydrogenase (quinone) (EC 1.3.5.2). Genes: HGUI_00812 (A0A1L0AYJ4)
  (S)-dihydroorotate + a quinone = orotate + a quinol [RHEA:30187]

Sub-pathway: UMP from orotate
Step 2 of 2: orotidine-5'-phosphate decarboxylase (EC 4.1.1.23). Genes: HGUI_00281 (A0A1L0CIF0)
  orotidine 5'-phosphate + H(+) = UMP + CO2 [RHEA:11596]

Not placed at a step:
Other members. Genes: HGUI_01314 (A0A1L0AYA2), HGUI_00019 (A0A1L0AYN8)

Pathway: UMP biosynthesis via de novo pathway (pyrimidine metabolism) in Hanseniaspora guilliermondii.
